EMBL GEMs Buchnera aphidicola Aphis glycines BAg: Purine metabolism
Organism: Buchnera aphidicola Aphis glycines BAg
3 reactions.
The model file names no subsystems; reactions are grouped by the subsystem or pathway that their identifiers have in BiGG, VMH, KEGG or MetaCyc, so a group may be only a fragment of its pathway.

1. AICART2, EC 6.3.4.23
   5-Amino-1-(5-Phospho-D-ribosyl)imidazole-4-carboxamide + ATP + Formate → ADP + 5-Formamido-1-(5-phospho-D-ribosyl)imidazole-4-carboxamide + Phosphate  (cytosol)

2. Allantoin transport in via proton symport
   Allantoin [extracellular space] + H+ [extracellular space] ⇌ Allantoin [cytosol] + H+ [cytosol]

3. Deoxyguanosine kinase, EC 2.7.1.113, 2.7.1.145, 2.7.1.74
   ATP + Deoxyguanosine → ADP + DGMP + H+  (cytosol)